# Coenzyme metabolism > coenzyme A biosynthesis

Organism: Eucalyptus grandis
Source: MapMan bin assignment (PLAZA 5.0)

Coenzyme metabolism > coenzyme A biosynthesis > pantothenate biosynthesis (4):
- Eucgr.B01984
- Eucgr.B01986
- LOC104432329 (3-methyl-2-oxobutanoate hydroxymethyltransferase 1, mitochondrial)
- LOC104456547 (pantoate--beta-alanine ligase)

Coenzyme metabolism > coenzyme A biosynthesis > pantothenate kinase (2):
LOC104433528, LOC104426265

Coenzyme metabolism > coenzyme A biosynthesis > phosphopantothenoylcysteine synthetase (1):
LOC104450967

Coenzyme metabolism > coenzyme A biosynthesis > phosphopantothenoylcysteine decarboxylase (1):
- LOC104425119 (probable phosphopantothenoylcysteine decarboxylase)

Coenzyme metabolism > coenzyme A biosynthesis > dephospho-coenzyme A kinase (1):
LOC104426739

Identifier: 7.4
Parent bin: Coenzyme metabolism
Child terms with annotated genes: Coenzyme metabolism > coenzyme A biosynthesis > pantothenate biosynthesis (4); Coenzyme metabolism > coenzyme A biosynthesis > pantothenate kinase (2); Coenzyme metabolism > coenzyme A biosynthesis > phosphopantothenoylcysteine synthetase (1); Coenzyme metabolism > coenzyme A biosynthesis > phosphopantothenoylcysteine decarboxylase (1); Coenzyme metabolism > coenzyme A biosynthesis > dephospho-coenzyme A kinase (1)
